Pyridoxal 5'-phosphate salvage in Flavobacterium piscinae

Class: Cofactor metabolism. Proteins placed by automatic annotation (unreviewed entries).

Sub-pathway: pyridoxal 5'-phosphate from pyridoxine 5'-phosphate
Step 1 of 1: pyridoxal 5'-phosphate synthase (EC 1.4.3.5). Genes: pdxH (EQG68_08415, A0A4Q1KQ55)
  pyridoxine 5'-phosphate + O2 = pyridoxal 5'-phosphate + H2O2 [RHEA:15149]
  pyridoxamine 5'-phosphate + O2 + H2O = pyridoxal 5'-phosphate + H2O2 + NH4(+) [RHEA:15817]
